# Histidine metabolism - Vreelandella alkaliphila
KEGG pathway halk00340
Organism: Vreelandella alkaliphila (Prokaryotes > Bacteria > other Gammaproteobacteria > Vreelandella)
Derived from the reference map by orthology, which does not show that the pathway is active here.
Class: Metabolism > Amino acid metabolism

Histidine biosynthesis, PRPP => histidine (module M00026, complete in this genome):
(1) 5-Phospho-alpha-D-ribose 1-diphosphate <=> 1-(5-Phospho-D-ribosyl)-ATP. 1-(5-Phospho-D-ribosyl)-ATP + Diphosphate <=> ATP + 5-Phospho-alpha-D-ribose 1-diphosphate (R01071, EC 2.4.2.17). Catalysed by ATP phosphoribosyltransferase: CUU95_13435; ATP phosphoribosyltransferase regulatory subunit: CUU95_13220.
(2) 1-(5-Phospho-D-ribosyl)-ATP => Phosphoribosyl-AMP. 1-(5-Phospho-D-ribosyl)-ATP + H2O <=> Phosphoribosyl-AMP + Diphosphate (R04035, EC 3.6.1.31). Catalysed by phosphoribosyl-ATP pyrophosphohydrolase: CUU95_09540.
(3) Phosphoribosyl-AMP => 5-(5-Phospho-D-ribosylaminoformimino)-1-(5-phosphoribosyl)-imidazole-4-carboxamide. Phosphoribosyl-AMP + H2O <=> 5-(5-Phospho-D-ribosylaminoformimino)-1-(5-phosphoribosyl)-imidazole-4-carboxamide (R04037, EC 3.5.4.19). Catalysed by phosphoribosyl-AMP cyclohydrolase: CUU95_15355.
(4) 5-(5-Phospho-D-ribosylaminoformimino)-1-(5-phosphoribosyl)-imidazole-4-carboxamide <=> N-(5'-Phospho-D-1'-ribulosylformimino)-5-amino-1-(5''-phospho-D-ribosyl)-4-imidazolecarboxamide (R04640, EC 5.3.1.16). Catalysed by phosphoribosylformimino-5-aminoimidazole carboxamide ribotide isomerase: hisA (CUU95_09165).
(5) N-(5'-Phospho-D-1'-ribulosylformimino)-5-amino-1-(5''-phospho-D-ribosyl)-4-imidazolecarboxamide => D-erythro-1-(Imidazol-4-yl)glycerol 3-phosphate. N-(5'-Phospho-D-1'-ribulosylformimino)-5-amino-1-(5''-phospho-D-ribosyl)-4-imidazolecarboxamide + L-Glutamine <=> D-erythro-1-(Imidazol-4-yl)glycerol 3-phosphate + 1-(5'-Phosphoribosyl)-5-amino-4-imidazolecarboxamide + L-Glutamate (R04558, EC 4.3.2.10). Catalysed by imidazole glycerol-phosphate synthase subunit HisF: CUU95_09160; imidazole glycerol-phosphate synthase subunit HisH: CUU95_09170.
(6) D-erythro-1-(Imidazol-4-yl)glycerol 3-phosphate => 3-(Imidazol-4-yl)-2-oxopropyl phosphate. D-erythro-1-(Imidazol-4-yl)glycerol 3-phosphate <=> 3-(Imidazol-4-yl)-2-oxopropyl phosphate + H2O (R03457, EC 4.2.1.19). Catalysed by imidazoleglycerol-phosphate dehydratase: CUU95_09175.
(7) 3-(Imidazol-4-yl)-2-oxopropyl phosphate <=> L-Histidinol phosphate. L-Histidinol phosphate + 2-Oxoglutarate <=> 3-(Imidazol-4-yl)-2-oxopropyl phosphate + L-Glutamate (R03243, EC 2.6.1.9). Catalysed by histidinol-phosphate aminotransferase: CUU95_02750, CUU95_09120.
(8) L-Histidinol phosphate => L-Histidinol. L-Histidinol phosphate + H2O <=> L-Histidinol + Orthophosphate (R03013, EC 3.1.3.15). Catalysed by histidinol-phosphatase: CUU95_08130, CUU95_12400.
(9) L-Histidinol => L-Histidinal. L-Histidinol + NAD+ <=> L-Histidinal + NADH + H+ (R03012, EC 1.1.1.23). Catalysed by histidinol dehydrogenase: hisD (CUU95_13440).
(10) L-Histidinal => L-Histidine. L-Histidinal + H2O + NAD+ <=> L-Histidine + NADH + H+ (R01163, EC 1.1.1.23). Catalysed by histidinol dehydrogenase: hisD.

Histidine degradation, histidine => N-formiminoglutamate => glutamate (module M00045, complete in this genome):
(1) L-Histidine => Urocanate. L-Histidine <=> Urocanate + Ammonia (R01168, EC 4.3.1.3). Catalysed by histidine ammonia-lyase: hutH (CUU95_12895).
(2) Urocanate => 4-Imidazolone-5-propanoate. 4-Imidazolone-5-propanoate <=> Urocanate + H2O (R02914, EC 4.2.1.49). Catalysed by urocanate hydratase: hutU (CUU95_12900).
(3) 4-Imidazolone-5-propanoate => N-Formimino-L-glutamate. 4-Imidazolone-5-propanoate + H2O <=> N-Formimino-L-glutamate (R02288, EC 3.5.2.7). Catalysed by imidazolonepropionase: CUU95_12910.
(4) N-Formimino-L-glutamate => N-Formyl-L-glutamate. Reaction R02286. No gene is listed for this step.
(5) N-Formyl-L-glutamate => L-Glutamate. Reaction R00525. No gene is listed for this step.
  Alternative to steps 4-5: N-Formimino-L-glutamate => L-Glutamate. N-Formimino-L-glutamate + H2O <=> L-Glutamate + Formamide (R02285, EC 3.5.3.8). Catalysed by formiminoglutamase: CUU95_07855, CUU95_12905.

Further reactions:
  L-Glutamate + L-Cysteine => gamma-L-Glutamyl-L-cysteine. ATP + L-Glutamate + L-Cysteine <=> ADP + Orthophosphate + gamma-L-Glutamyl-L-cysteine (R00894, EC 6.3.2.2). Catalysed by glutamate---cysteine ligase: CUU95_12370.
  N-Methylhistamine => Methylimidazole acetaldehyde. N-Methylhistamine + H2O + Oxygen <=> Methylimidazole acetaldehyde + Ammonia + Hydrogen peroxide (R04674, EC 1.4.3.4). Catalysed by monoamine oxidase: CUU95_01955.

Modules complete in this genome:
  Histidine biosynthesis, PRPP => histidine (M00026)
  Histidine degradation, histidine => N-formiminoglutamate => glutamate (M00045)
